Tetrahydrofolate biosynthesis in Meiothermus luteus

Class: Cofactor biosynthesis. Proteins placed by automatic annotation (unreviewed entries).

Sub-pathway: 5,6,7,8-tetrahydrofolate from 7,8-dihydrofolate
Step 1 of 1: dihydrofolate reductase (EC 1.5.1.3). Genes: dhfrIII (Mlute_01733, A0A399ELU3)
  (6S)-5,6,7,8-tetrahydrofolate + NADP(+) = 7,8-dihydrofolate + NADPH + H(+) [RHEA:15009]
